Glycerophospholipid metabolism in Klebsiella michiganensis FDAARGOS 66 (part 1 of 2)
Subsystem of AGORA2 Klebsiella michiganensis FDAARGOS 66, a genome-scale metabolic model of Klebsiella michiganensis FDAARGOS 66, version 2.01. It holds 190 reactions and 33 genes.
Reactions are grouped by the subsystem they have in other AGORA2 strains.

- 14-methyl-hexa-decanoyl-ACP + Coenzyme A ⇌ acyl carrier protein + fa12coa,Anteiso-C17:0 CoA Anteisoheptadecanoyl-CoA in the cytoplasm. 14-methyl-hexa-decanoyl-ACP[acyl-carrier-protein] transferase (EC 2.3.1.180), encoded by Klebsiella_michiganensis_FDAARGOS_66__.RAST.CDS.5242 or Klebsiella_michiganensis_FDAARGOS_66__.RAST.CDS.4269.
- 2-methylbutanoyl-CoA(4-) + acyl carrier protein ⇌ 2-methylbutanoyl-ACP,2-methylbutyryl-ACP + Coenzyme A in the cytoplasm. 2-methylbutanoyl-CoA[acyl-carrier-protein] transferase (EC 2.3.1.180), encoded by Klebsiella_michiganensis_FDAARGOS_66__.RAST.CDS.4269 or Klebsiella_michiganensis_FDAARGOS_66__.RAST.CDS.5242.
- 12-methyl-tetra-decanoyl-ACP + Coenzyme A ⇌ acyl carrier protein + fa4coa,Anteiso-C15:0 CoA Anteisopentadecanoyl-CoA in the cytoplasm. 12-methyl-tetra-decanoyl-ACP[acyl-carrier-protein] transferase (EC 2.3.1.180), encoded by Klebsiella_michiganensis_FDAARGOS_66__.RAST.CDS.4269 or Klebsiella_michiganensis_FDAARGOS_66__.RAST.CDS.5242.
- acyl carrier protein + isobutyryl-CoA(4-) ⇌ 2-methylpropionyl-ACP,isobutyryl-ACP + Coenzyme A in the cytoplasm. 2-methylpropionyl-CoA[acyl-carrier-protein] transferase (EC 2.3.1.180), encoded by Klebsiella_michiganensis_FDAARGOS_66__.RAST.CDS.5242 or Klebsiella_michiganensis_FDAARGOS_66__.RAST.CDS.4269.
- 14-methyl-pentadecanoyl-ACP + Coenzyme A ⇌ acyl carrier protein + fa6coa,Iso-C16:0 CoA Isohexadecanoyl-CoA in the cytoplasm. 14-methyl-pentadecanoyl-ACP[acyl-carrier-protein] transferase (EC 2.3.1.180), encoded by Klebsiella_michiganensis_FDAARGOS_66__.RAST.CDS.5242 or Klebsiella_michiganensis_FDAARGOS_66__.RAST.CDS.4269.
- 15-methyl-hexa-decanoyl-ACP + Coenzyme A ⇌ acyl carrier protein + fa11coa, Iso-C17:0 CoA Isoheptadecanoyl-CoA in the cytoplasm. 15-methyl-hexa-decanoyl-ACP[acyl-carrier-protein] transferase (EC 2.3.1.180), encoded by Klebsiella_michiganensis_FDAARGOS_66__.RAST.CDS.4269 or Klebsiella_michiganensis_FDAARGOS_66__.RAST.CDS.5242.
- 13-methyl-tetra-decanoyl-ACP + Coenzyme A ⇌ acyl carrier protein + fa3coa,Iso-C15:0 CoA Isopentadecanoyl-CoA in the cytoplasm. 13-methyl-tetra-decanoyl-ACP[acyl-carrier-protein] transferase (EC 2.3.1.180), encoded by Klebsiella_michiganensis_FDAARGOS_66__.RAST.CDS.5242 or Klebsiella_michiganensis_FDAARGOS_66__.RAST.CDS.4269.
- 12-methyl-tridecanoyl-ACP + Coenzyme A ⇌ acyl carrier protein + fa1coa,Iso-C14:0 CoA Isotetradecanoyl-CoA in the cytoplasm. 12-methyl-tridecanoyl-ACP[acyl-carrier-protein] transferase (EC 2.3.1.180), encoded by Klebsiella_michiganensis_FDAARGOS_66__.RAST.CDS.4269 or Klebsiella_michiganensis_FDAARGOS_66__.RAST.CDS.5242.
- acyl carrier protein + Isovaleryl-CoA ⇌ 3-methylbutanoyl-ACP,isovaleryl-ACP + Coenzyme A in the cytoplasm. 3-methylbutanoyl-CoA[acyl-carrier-protein] transferase (EC 2.3.1.180), encoded by Klebsiella_michiganensis_FDAARGOS_66__.RAST.CDS.4269 or Klebsiella_michiganensis_FDAARGOS_66__.RAST.CDS.5242.
- Coenzyme A + Palmitoyl-ACP (n-C16:0ACP) ⇌ acyl carrier protein + Palmitoyl-CoA (n-C16:0CoA) in the cytoplasm. hexadecanoyl-ACP[acyl-carrier-protein] transferase (EC 2.3.1.180), encoded by Klebsiella_michiganensis_FDAARGOS_66__.RAST.CDS.5242 or Klebsiella_michiganensis_FDAARGOS_66__.RAST.CDS.4269.
- Coenzyme A + Octadecanoyl-ACP (n-C18:0ACP) ⇌ acyl carrier protein + Stearoyl-CoA (n-C18:0CoA) in the cytoplasm. stearyl-ACP[acyl-carrier-protein] transferase (EC 2.3.1.180), encoded by Klebsiella_michiganensis_FDAARGOS_66__.RAST.CDS.4269 or Klebsiella_michiganensis_FDAARGOS_66__.RAST.CDS.5242.
- Coenzyme A + Myristoyl-ACP (n-C14:0ACP) ⇌ acyl carrier protein + Tetradecanoyl-CoA (n-C14:0CoA) in the cytoplasm. tetradecanoyl-ACP[acyl-carrier-protein] transferase (EC 2.3.1.180), encoded by Klebsiella_michiganensis_FDAARGOS_66__.RAST.CDS.5242 or Klebsiella_michiganensis_FDAARGOS_66__.RAST.CDS.4269.
- 1-tetradecanoyl-sn-glycerol 3-phosphate + Tetradecanoyl-CoA (n-C14:0CoA) → Coenzyme A + 1,2-ditetradecanoyl-sn-glycerol 3-phosphate in the cytoplasm. myristoyl-1-acylglycerol-3-phosphate O-acyltransferase (EC 2.3.1.51), encoded by Klebsiella_michiganensis_FDAARGOS_66__.RAST.CDS.1153.
- CTP + proton + 1,2-ditetradecanoyl-sn-glycerol 3-phosphate → CDP-1,2-ditetradecanoylglycerol + Diphosphate in the cytoplasm. CDP-diacylglycerol synthetase (n-C14:0) (EC 2.7.7.41), encoded by Klebsiella_michiganensis_FDAARGOS_66__.RAST.CDS.2964.
- CDP-1,2-ditetradecanoylglycerol + Water → CMP + 2 proton + 1,2-ditetradecanoyl-sn-glycerol 3-phosphate in the cytoplasm. CDP-Diacylglycerol pyrophostatase (n-C14:0) (EC 3.6.1.26), encoded by Klebsiella_michiganensis_FDAARGOS_66__.RAST.CDS.1793.
- CDP-1,2-ditetradecanoylglycerol + Glycerol 3-phosphate → CMP + proton + Phosphatidylglycerophosphate (ditetradecanoyl, n-C14:0) in the cytoplasm. Phosphatidylglycerol synthase (n-C14:0) (EC 2.7.8.5), encoded by Klebsiella_michiganensis_FDAARGOS_66__.RAST.CDS.5733.
- Water + Phosphatidylglycerophosphate (ditetradecanoyl, n-C14:0) → Phosphatidylglycerol (ditetradecanoyl, n-C14:0) + hydrogenphosphate in the cytoplasm. phosphatidylglycerol phosphate phosphatase (n-C14:0) (EC 3.1.3.27), encoded by Klebsiella_michiganensis_FDAARGOS_66__.RAST.CDS.3197 or Klebsiella_michiganensis_FDAARGOS_66__.RAST.CDS.4476.
- 2 Phosphatidylglycerol (ditetradecanoyl, n-C14:0) ⇌ cardiolipin (tetratetradecanoyl, n-C14:0) + Glycerol in the cytoplasm. myristoyl-cardiolipin synthase (EC 2.7.8.-), encoded by Klebsiella_michiganensis_FDAARGOS_66__.RAST.CDS.206 or Klebsiella_michiganensis_FDAARGOS_66__.RAST.CDS.3794 or Klebsiella_michiganensis_FDAARGOS_66__.RAST.CDS.5504.
- 2 Phosphatidylglycerol (dihexadecanoyl, n-C16:0) ⇌ cardiolipin (tetrahexadecanoyl, n-C16:0) + Glycerol in the cytoplasm. palmitoyl-cardiolipin synthase (EC 2.7.8.-), encoded by Klebsiella_michiganensis_FDAARGOS_66__.RAST.CDS.5504 or Klebsiella_michiganensis_FDAARGOS_66__.RAST.CDS.206 or Klebsiella_michiganensis_FDAARGOS_66__.RAST.CDS.3794.
- 2 Phosphatidylglycerol (dioctadecanoyl, n-C18:0) ⇌ cardiolipin (tetraoctadecanoyl, n-C18:0) + Glycerol in the cytoplasm. stearoyl-cardiolipin synthase (EC 2.7.8.-), encoded by Klebsiella_michiganensis_FDAARGOS_66__.RAST.CDS.206 or Klebsiella_michiganensis_FDAARGOS_66__.RAST.CDS.3794 or Klebsiella_michiganensis_FDAARGOS_66__.RAST.CDS.5504.
- 2 Phosphatidylglycerol (12-methyl-tetradecanoyl, anteiso-C15) ⇌ cardiolipin (12-methyl-tetradecanoyl, anteiso-C15) + Glycerol in the cytoplasm. anteisopentadecanoyl-cardiolipin synthase (EC 2.7.8.-), encoded by Klebsiella_michiganensis_FDAARGOS_66__.RAST.CDS.206 or Klebsiella_michiganensis_FDAARGOS_66__.RAST.CDS.3794 or Klebsiella_michiganensis_FDAARGOS_66__.RAST.CDS.5504.
- 2 Phosphatidylglycerol (14-methyl-hexadecanoyl, anteiso-C17) ⇌ cardiolipin (14-methyl-hexadecanoyl, anteiso-C17) + Glycerol in the cytoplasm. anteisoheptadecanoyl-cardiolipin synthase (EC 2.7.8.-), encoded by Klebsiella_michiganensis_FDAARGOS_66__.RAST.CDS.206 or Klebsiella_michiganensis_FDAARGOS_66__.RAST.CDS.3794 or Klebsiella_michiganensis_FDAARGOS_66__.RAST.CDS.5504.
- 2 Phosphatidylglycerol (12-methyltridecanoyl, iso-C14) ⇌ cardiolipin (12-methyl-tridecanoyl, iso-C14) + Glycerol in the cytoplasm. isotetradecanoyl-cardiolipin synthase (EC 2.7.8.-), encoded by Klebsiella_michiganensis_FDAARGOS_66__.RAST.CDS.5504 or Klebsiella_michiganensis_FDAARGOS_66__.RAST.CDS.206 or Klebsiella_michiganensis_FDAARGOS_66__.RAST.CDS.3794.
- 2 Phosphatidylglycerol (13-methyltetradecanoyl, iso-C15) ⇌ cardiolipin (13-methyl-tetradecanoyl, iso-C15) + Glycerol in the cytoplasm. isopentadecanoyl-cardiolipin synthase (EC 2.7.8.-), encoded by Klebsiella_michiganensis_FDAARGOS_66__.RAST.CDS.5504 or Klebsiella_michiganensis_FDAARGOS_66__.RAST.CDS.206 or Klebsiella_michiganensis_FDAARGOS_66__.RAST.CDS.3794.
- 2 Phosphatidylglycerol (14-methylpentadecanoyl, iso-C16) ⇌ cardiolipin (14-methyl-pentadecanoyl, iso-C16) + Glycerol in the cytoplasm. isohexadecanoyl-cardiolipin synthase (EC 2.7.8.-), encoded by Klebsiella_michiganensis_FDAARGOS_66__.RAST.CDS.5504 or Klebsiella_michiganensis_FDAARGOS_66__.RAST.CDS.3794 or Klebsiella_michiganensis_FDAARGOS_66__.RAST.CDS.206.
- 2 Phosphatidylglycerol (15-methyl-hexadecanoyl, iso-C17) ⇌ cardiolipin (15-methyl-hexadecanoyl, iso-C17) + Glycerol in the cytoplasm. isoheptadecanoyl-cardiolipin synthase (EC 2.7.8.-), encoded by Klebsiella_michiganensis_FDAARGOS_66__.RAST.CDS.5504 or Klebsiella_michiganensis_FDAARGOS_66__.RAST.CDS.3794 or Klebsiella_michiganensis_FDAARGOS_66__.RAST.CDS.206.
- Glycerol + Nicotinamide adenine dinucleotide → glycerone + proton + Nicotinamide adenine dinucleotide - reduced in the cytoplasm. Glycerol dehydrogenase (EC 1.1.1.6), encoded by Klebsiella_michiganensis_FDAARGOS_66__.RAST.CDS.2060 or Klebsiella_michiganensis_FDAARGOS_66__.RAST.CDS.6378 or Klebsiella_michiganensis_FDAARGOS_66__.RAST.CDS.1204 or Klebsiella_michiganensis_FDAARGOS_66__.RAST.CDS.3582.
- ATP + glycerone → ADP + Dihydroxyacetone phosphate + proton in the cytoplasm. dihydroxyacetone kinase (EC 2.7.1.29), encoded by Klebsiella_michiganensis_FDAARGOS_66__.RAST.CDS.1209.
- Dihydroxyacetone phosphate + Water → glycerone + hydrogenphosphate in the cytoplasm. Alkaline Phosphatase (EC 3.1.3.1), encoded by Klebsiella_michiganensis_FDAARGOS_66__.RAST.CDS.3154.
- Glycerol 3-phosphate + Nicotinamide adenine dinucleotide ⇌ Dihydroxyacetone phosphate + proton + Nicotinamide adenine dinucleotide - reduced in the cytoplasm. Glycerol-3-Phosphate Dehydrogenase (NAD) (EC 1.1.1.94), encoded by Klebsiella_michiganensis_FDAARGOS_66__.RAST.CDS.1744.
- ATP + Glycerol → ADP + Glycerol 3-phosphate + proton in the cytoplasm. Glycerol Kinase (EC 2.7.1.30), encoded by Klebsiella_michiganensis_FDAARGOS_66__.RAST.CDS.1797.
- Dodecanoyl-ACP (n-C12:0ACP) + Glycerol 3-phosphate → 1-acyl-sn-glycerol 3-phosphate(2-) + acyl carrier protein in the cytoplasm. glycerol-3-phosphate acyltransferase (C12:0) (EC 2.3.1.15), encoded by Klebsiella_michiganensis_FDAARGOS_66__.RAST.CDS.2248 or (Klebsiella_michiganensis_FDAARGOS_66__.RAST.CDS.4267 and Klebsiella_michiganensis_FDAARGOS_66__.RAST.CDS.1187).
- 1-acyl-sn-glycerol 3-phosphate(2-) + Dodecanoyl-ACP (n-C12:0ACP) → acyl carrier protein + 1,2-didodecanoyl-sn-glycerol 3-phosphate in the cytoplasm. 1-tetradecanoyl-sn-glycerol 3-phosphate O-acyltransferase (n-C12:0) (EC 2.3.1.51), encoded by Klebsiella_michiganensis_FDAARGOS_66__.RAST.CDS.1153.
- CTP + proton + 1,2-didodecanoyl-sn-glycerol 3-phosphate → CDP-1,2-didodecanoylglycerol + Diphosphate in the cytoplasm. CDP-diacylglycerol synthetase (n-C12:0) (EC 2.7.7.41), encoded by Klebsiella_michiganensis_FDAARGOS_66__.RAST.CDS.2964.
- CDP-1,2-didodecanoylglycerol + Water → CMP + 2 proton + 1,2-didodecanoyl-sn-glycerol 3-phosphate in the cytoplasm. CDP-Diacylglycerol pyrophostatase (n-C12:0) (EC 3.6.1.26), encoded by Klebsiella_michiganensis_FDAARGOS_66__.RAST.CDS.1793.
- CDP-1,2-didodecanoylglycerol + Glycerol 3-phosphate → CMP + proton + Phosphatidylglycerophosphate (didodecanoyl, n-C12:0) in the cytoplasm. Phosphatidylglycerol synthase (n-C12:0) (EC 2.7.8.5), encoded by Klebsiella_michiganensis_FDAARGOS_66__.RAST.CDS.5733.
- Water + Phosphatidylglycerophosphate (didodecanoyl, n-C12:0) → Phosphatidylglycerol (didodecanoyl, n-C12:0) + hydrogenphosphate in the cytoplasm. phosphatidylglycerol phosphate phosphatase (n-C14:0) (EC 3.1.3.27), encoded by Klebsiella_michiganensis_FDAARGOS_66__.RAST.CDS.3197 or Klebsiella_michiganensis_FDAARGOS_66__.RAST.CDS.4476.
- CDP-1,2-didodecanoylglycerol + L-serine → CMP + proton + phosphatidylserine (didodecanoyl, n-C12:0) in the cytoplasm. Phosphatidylserine syntase (n-C12:0) (EC 2.7.8.8), encoded by Klebsiella_michiganensis_FDAARGOS_66__.RAST.CDS.453 or Klebsiella_michiganensis_FDAARGOS_66__.RAST.CDS.6411.
- proton + phosphatidylserine (didodecanoyl, n-C12:0) → Carbon dioxide + phosphatidylethanolamine (didodecanoyl, n-C12:0) in the cytoplasm. Phosphatidylserine decarboxylase (n-C12:0) (EC 4.1.1.65), encoded by Klebsiella_michiganensis_FDAARGOS_66__.RAST.CDS.2370.
- 1-acyl-sn-glycerol 3-phosphate(2-) + Water → laurate + Glycerol 3-phosphate + proton in the cytoplasm. Lysophospholipase L1 (2-acylglycerophosphotidate, n-C12:0) (EC 3.1.1.5), encoded by Klebsiella_michiganensis_FDAARGOS_66__.RAST.CDS.2138.
- Glycerol 3-phosphate + Myristoyl-ACP (n-C14:0ACP) → 1-tetradecanoyl-sn-glycerol 3-phosphate + acyl carrier protein in the cytoplasm. glycerol-3-phosphate acyltransferase (C14:0) (EC 2.3.1.15), encoded by Klebsiella_michiganensis_FDAARGOS_66__.RAST.CDS.2248 or (Klebsiella_michiganensis_FDAARGOS_66__.RAST.CDS.4267 and Klebsiella_michiganensis_FDAARGOS_66__.RAST.CDS.1187).
- 1-tetradecanoyl-sn-glycerol 3-phosphate + Myristoyl-ACP (n-C14:0ACP) → acyl carrier protein + 1,2-ditetradecanoyl-sn-glycerol 3-phosphate in the cytoplasm. 1-tetradecanoyl-sn-glycerol 3-phosphate O-acyltransferase (n-C14:0) (EC 2.3.1.51), encoded by Klebsiella_michiganensis_FDAARGOS_66__.RAST.CDS.1153.
- 1-tetradecanoyl-sn-glycerol 3-phosphate + Water → Glycerol 3-phosphate + proton + tetradecanoate (n-C14:0) in the cytoplasm. Lysophospholipase L1 (2-acylglycerophosphotidate, n-C14:0) (EC 3.1.1.5), encoded by Klebsiella_michiganensis_FDAARGOS_66__.RAST.CDS.2138.
- Glycerol 3-phosphate + cis-tetradec-7-enoyl-[acyl-carrier protein] (n-C14:1) → 1-tetradec-7-enoyl-sn-glycerol 3-phosphate + acyl carrier protein in the cytoplasm. glycerol-3-phosphate acyltransferase (C14:1) (EC 2.3.1.15), encoded by Klebsiella_michiganensis_FDAARGOS_66__.RAST.CDS.2248 or (Klebsiella_michiganensis_FDAARGOS_66__.RAST.CDS.4267 and Klebsiella_michiganensis_FDAARGOS_66__.RAST.CDS.1187).
- 1-tetradec-7-enoyl-sn-glycerol 3-phosphate + cis-tetradec-7-enoyl-[acyl-carrier protein] (n-C14:1) → acyl carrier protein + 1,2-ditetradec-7-enoyl-sn-glycerol 3-phosphate in the cytoplasm. 1-tetradec-7-enoyl-sn-glycerol 3-phosphate O-acyltransferase (n-C14:1) (EC 2.3.1.51), encoded by Klebsiella_michiganensis_FDAARGOS_66__.RAST.CDS.1153.
- CTP + proton + 1,2-ditetradec-7-enoyl-sn-glycerol 3-phosphate → CDP-1,2-ditetradec-7-enoylglycerol + Diphosphate in the cytoplasm. CDP-diacylglycerol synthetase (n-C14:1) (EC 2.7.7.41), encoded by Klebsiella_michiganensis_FDAARGOS_66__.RAST.CDS.2964.
- CDP-1,2-ditetradec-7-enoylglycerol + Water → CMP + 2 proton + 1,2-ditetradec-7-enoyl-sn-glycerol 3-phosphate in the cytoplasm. CDP-Diacylglycerol pyrophostatase (n-C14:1) (EC 3.6.1.26), encoded by Klebsiella_michiganensis_FDAARGOS_66__.RAST.CDS.1793.
- CDP-1,2-ditetradec-7-enoylglycerol + Glycerol 3-phosphate → CMP + proton + Phosphatidylglycerophosphate (ditetradec-7-enoyl, n-C14:1) in the cytoplasm. Phosphatidylglycerol synthase (n-C14:1) (EC 2.7.8.5), encoded by Klebsiella_michiganensis_FDAARGOS_66__.RAST.CDS.5733.
- Water + Phosphatidylglycerophosphate (ditetradec-7-enoyl, n-C14:1) → Phosphatidylglycerol (ditetradec-7-enoyl, n-C14:1) + hydrogenphosphate in the cytoplasm. phosphatidylglycerol phosphate phosphatase (n-C14:1) (EC 3.1.3.27), encoded by Klebsiella_michiganensis_FDAARGOS_66__.RAST.CDS.3197 or Klebsiella_michiganensis_FDAARGOS_66__.RAST.CDS.4476.
- CDP-1,2-ditetradec-7-enoylglycerol + L-serine → CMP + proton + phosphatidylserine (ditetradec-7-enoyl, n-C14:1) in the cytoplasm. Phosphatidylserine syntase (n-C14:1) (EC 2.7.8.8), encoded by Klebsiella_michiganensis_FDAARGOS_66__.RAST.CDS.6411 or Klebsiella_michiganensis_FDAARGOS_66__.RAST.CDS.453.
- proton + phosphatidylserine (ditetradec-7-enoyl, n-C14:1) → Carbon dioxide + phosphatidylethanolamine (ditetradec-7-enoyl, n-C14:1) in the cytoplasm. Phosphatidylserine decarboxylase (n-C14:1) (EC 4.1.1.65), encoded by Klebsiella_michiganensis_FDAARGOS_66__.RAST.CDS.2370.
- 1-tetradec-7-enoyl-sn-glycerol 3-phosphate + Water → Glycerol 3-phosphate + proton + tetradecenoate (n-C14:1) in the cytoplasm. Lysophospholipase L1 (2-acylglycerophosphotidate, n-C14:1) (EC 3.1.1.5), encoded by Klebsiella_michiganensis_FDAARGOS_66__.RAST.CDS.2138.
- Glycerol 3-phosphate + Palmitoyl-ACP (n-C16:0ACP) → 1-hexadecanoyl-sn-glycerol 3-phosphate + acyl carrier protein in the cytoplasm. glycerol-3-phosphate acyltransferase (C16:0) (EC 2.3.1.15), encoded by Klebsiella_michiganensis_FDAARGOS_66__.RAST.CDS.2248 or (Klebsiella_michiganensis_FDAARGOS_66__.RAST.CDS.4267 and Klebsiella_michiganensis_FDAARGOS_66__.RAST.CDS.1187).
- 1-hexadecanoyl-sn-glycerol 3-phosphate + Palmitoyl-CoA (n-C16:0CoA) → Coenzyme A + 1,2-dihexadecanoyl-sn-glycerol 3-phosphate in the cytoplasm. palmitoyl-1-acylglycerol-3-phosphate O-acyltransferase (EC 2.3.1.51), encoded by Klebsiella_michiganensis_FDAARGOS_66__.RAST.CDS.1153.
- CTP + proton + 1,2-dihexadecanoyl-sn-glycerol 3-phosphate → CDP-1,2-dihexadecanoylglycerol + Diphosphate in the cytoplasm. CDP-diacylglycerol synthetase (n-C16:0) (EC 2.7.7.41), encoded by Klebsiella_michiganensis_FDAARGOS_66__.RAST.CDS.2964.
- CDP-1,2-dihexadecanoylglycerol + Water → CMP + 2 proton + 1,2-dihexadecanoyl-sn-glycerol 3-phosphate in the cytoplasm. CDP-Diacylglycerol pyrophostatase (n-C16:0) (EC 3.6.1.26), encoded by Klebsiella_michiganensis_FDAARGOS_66__.RAST.CDS.1793.
- CDP-1,2-dihexadecanoylglycerol + Glycerol 3-phosphate → CMP + proton + Phosphatidylglycerophosphate (dihexadecanoyl, n-C16:0) in the cytoplasm. Phosphatidylglycerol synthase (n-C16:0) (EC 2.7.8.5), encoded by Klebsiella_michiganensis_FDAARGOS_66__.RAST.CDS.5733.
- Water + Phosphatidylglycerophosphate (dihexadecanoyl, n-C16:0) → Phosphatidylglycerol (dihexadecanoyl, n-C16:0) + hydrogenphosphate in the cytoplasm. phosphatidylglycerol phosphate phosphatase (n-C16:0) (EC 3.1.3.27), encoded by Klebsiella_michiganensis_FDAARGOS_66__.RAST.CDS.3197 or Klebsiella_michiganensis_FDAARGOS_66__.RAST.CDS.4476.
- CDP-1,2-dihexadecanoylglycerol + L-serine → CMP + proton + phosphatidylserine (dihexadecanoyl, n-C16:0) in the cytoplasm. Phosphatidylserine syntase (n-C16:0) (EC 2.7.8.8), encoded by Klebsiella_michiganensis_FDAARGOS_66__.RAST.CDS.6411 or Klebsiella_michiganensis_FDAARGOS_66__.RAST.CDS.453.
- proton + phosphatidylserine (dihexadecanoyl, n-C16:0) → Carbon dioxide + phosphatidylethanolamine (dihexadecanoyl, n-C16:0) in the cytoplasm. Phosphatidylserine decarboxylase (n-C16:0) (EC 4.1.1.65), encoded by Klebsiella_michiganensis_FDAARGOS_66__.RAST.CDS.2370.
- 1-hexadecanoyl-sn-glycerol 3-phosphate + Palmitoyl-ACP (n-C16:0ACP) → acyl carrier protein + 1,2-dihexadecanoyl-sn-glycerol 3-phosphate in the cytoplasm. 1-hexadecanoyl-sn-glycerol 3-phosphate O-acyltransferase (n-C16:0) (EC 2.3.1.51), encoded by Klebsiella_michiganensis_FDAARGOS_66__.RAST.CDS.1153.
- 1-hexadecanoyl-sn-glycerol 3-phosphate + Water → Glycerol 3-phosphate + proton + Hexadecanoate (n-C16:0) in the cytoplasm. Lysophospholipase L1 (2-acylglycerophosphotidate, n-C16:0) (EC 3.1.1.5), encoded by Klebsiella_michiganensis_FDAARGOS_66__.RAST.CDS.2138.
- Glycerol 3-phosphate + cis-hexadec-9-enoyl-[acyl-carrier protein] (n-C16:1) → 1-hexadec-9-enoyl-sn-glycerol 3-phosphate + acyl carrier protein in the cytoplasm. glycerol-3-phosphate acyltransferase (C16:1) (EC 2.3.1.15), encoded by Klebsiella_michiganensis_FDAARGOS_66__.RAST.CDS.2248 or (Klebsiella_michiganensis_FDAARGOS_66__.RAST.CDS.1187 and Klebsiella_michiganensis_FDAARGOS_66__.RAST.CDS.4267).
- 1-hexadec-9-enoyl-sn-glycerol 3-phosphate + cis-hexadec-9-enoyl-[acyl-carrier protein] (n-C16:1) → acyl carrier protein + 1,2-dihexadec-9-enoyl-sn-glycerol 3-phosphate in the cytoplasm. 1-hexadec-7-enoyl-sn-glycerol 3-phosphate O-acyltransferase (n-C16:1) (EC 2.3.1.51), encoded by Klebsiella_michiganensis_FDAARGOS_66__.RAST.CDS.1153.
- CTP + proton + 1,2-dihexadec-9-enoyl-sn-glycerol 3-phosphate → CDP-1,2-dihexadec-9-enoylglycerol + Diphosphate in the cytoplasm. CDP-diacylglycerol synthetase (n-C16:1) (EC 2.7.7.41), encoded by Klebsiella_michiganensis_FDAARGOS_66__.RAST.CDS.2964.
- CDP-1,2-dihexadec-9-enoylglycerol + Water → CMP + 2 proton + 1,2-dihexadec-9-enoyl-sn-glycerol 3-phosphate in the cytoplasm. CDP-Diacylglycerol pyrophostatase (n-C16:1) (EC 3.6.1.26), encoded by Klebsiella_michiganensis_FDAARGOS_66__.RAST.CDS.1793.
- CDP-1,2-dihexadec-9-enoylglycerol + Glycerol 3-phosphate → CMP + proton + Phosphatidylglycerophosphate (dihexadec-9-enoyl, n-C16:1) in the cytoplasm. Phosphatidylglycerol synthase (n-C16:1) (EC 2.7.8.5), encoded by Klebsiella_michiganensis_FDAARGOS_66__.RAST.CDS.5733.
- Water + Phosphatidylglycerophosphate (dihexadec-9-enoyl, n-C16:1) → Phosphatidylglycerol (dihexadec-9-enoyl, n-C16:1) + hydrogenphosphate in the cytoplasm. phosphatidylglycerol phosphate phosphatase (n-C16:1) (EC 3.1.3.27), encoded by Klebsiella_michiganensis_FDAARGOS_66__.RAST.CDS.3197 or Klebsiella_michiganensis_FDAARGOS_66__.RAST.CDS.4476.
- CDP-1,2-dihexadec-9-enoylglycerol + L-serine → CMP + proton + phosphatidylserine (dihexadec-9-enoyl, n-C16:1) in the cytoplasm. Phosphatidylserine syntase (n-C16:1) (EC 2.7.8.8), encoded by Klebsiella_michiganensis_FDAARGOS_66__.RAST.CDS.6411 or Klebsiella_michiganensis_FDAARGOS_66__.RAST.CDS.453.
- proton + phosphatidylserine (dihexadec-9-enoyl, n-C16:1) → Carbon dioxide + phosphatidylethanolamine (dihexadec-9enoyl, n-C16:1) in the cytoplasm. Phosphatidylserine decarboxylase (n-C16:1) (EC 4.1.1.65), encoded by Klebsiella_michiganensis_FDAARGOS_66__.RAST.CDS.2370.
- 1-hexadec-9-enoyl-sn-glycerol 3-phosphate + Water → Glycerol 3-phosphate + proton + Hexadecenoate (n-C16:1) in the cytoplasm. Lysophospholipase L1 (2-acylglycerophosphotidate, n-C16:1) (EC 3.1.1.5), encoded by Klebsiella_michiganensis_FDAARGOS_66__.RAST.CDS.2138.
- Glycerol 3-phosphate + Octadecanoyl-ACP (n-C18:0ACP) → 1-octadecanoyl-sn-glycerol 3-phosphate + acyl carrier protein in the cytoplasm. glycerol-3-phosphate acyltransferase (C18:0) (EC 2.3.1.15), encoded by Klebsiella_michiganensis_FDAARGOS_66__.RAST.CDS.2248 or (Klebsiella_michiganensis_FDAARGOS_66__.RAST.CDS.4267 and Klebsiella_michiganensis_FDAARGOS_66__.RAST.CDS.1187).
- 1-octadecanoyl-sn-glycerol 3-phosphate + Stearoyl-CoA (n-C18:0CoA) → Coenzyme A + 1,2-dioctadecanoyl-sn-glycerol 3-phosphate in the cytoplasm. stearoyl-1-acylglycerol-3-phosphate O-acyltransferase (EC 2.3.1.51), encoded by Klebsiella_michiganensis_FDAARGOS_66__.RAST.CDS.1153.
- CTP + proton + 1,2-dioctadecanoyl-sn-glycerol 3-phosphate → CDP-1,2-dioctadecanoylglycerol + Diphosphate in the cytoplasm. CDP-diacylglycerol synthetase (n-C18:0) (EC 2.7.7.41), encoded by Klebsiella_michiganensis_FDAARGOS_66__.RAST.CDS.2964.
- CDP-1,2-dioctadecanoylglycerol + Water → CMP + 2 proton + 1,2-dioctadecanoyl-sn-glycerol 3-phosphate in the cytoplasm. CDP-Diacylglycerol pyrophostatase (n-C18:0) (EC 3.6.1.26), encoded by Klebsiella_michiganensis_FDAARGOS_66__.RAST.CDS.1793.
- CDP-1,2-dioctadecanoylglycerol + Glycerol 3-phosphate → CMP + proton + Phosphatidylglycerophosphate (dioctadecanoyl, n-C18:0) in the cytoplasm. Phosphatidylglycerol synthase (n-C18:0) (EC 2.7.8.5), encoded by Klebsiella_michiganensis_FDAARGOS_66__.RAST.CDS.5733.
- Water + Phosphatidylglycerophosphate (dioctadecanoyl, n-C18:0) → Phosphatidylglycerol (dioctadecanoyl, n-C18:0) + hydrogenphosphate in the cytoplasm. phosphatidylglycerol phosphate phosphatase (n-C18:0) (EC 3.1.3.27), encoded by Klebsiella_michiganensis_FDAARGOS_66__.RAST.CDS.3197 or Klebsiella_michiganensis_FDAARGOS_66__.RAST.CDS.4476.
- CDP-1,2-dioctadecanoylglycerol + L-serine → CMP + proton + phosphatidylserine (dioctadecanoyl, n-C18:0) in the cytoplasm. Phosphatidylserine syntase (n-C18:0) (EC 2.7.8.8), encoded by Klebsiella_michiganensis_FDAARGOS_66__.RAST.CDS.6411 or Klebsiella_michiganensis_FDAARGOS_66__.RAST.CDS.453.
- proton + phosphatidylserine (dioctadecanoyl, n-C18:0) → Carbon dioxide + phosphatidylethanolamine (dioctadecanoyl, n-C18:0) in the cytoplasm. Phosphatidylserine decarboxylase (n-C18:0) (EC 4.1.1.65), encoded by Klebsiella_michiganensis_FDAARGOS_66__.RAST.CDS.2370.
- 1-octadecanoyl-sn-glycerol 3-phosphate + Octadecanoyl-ACP (n-C18:0ACP) → acyl carrier protein + 1,2-dioctadecanoyl-sn-glycerol 3-phosphate in the cytoplasm. 1-octadecanoyl-sn-glycerol 3-phosphate O-acyltransferase (n-C18:0) (EC 2.3.1.51), encoded by Klebsiella_michiganensis_FDAARGOS_66__.RAST.CDS.1153.
- 1-octadecanoyl-sn-glycerol 3-phosphate + Water → Glycerol 3-phosphate + proton + octadecanoate (n-C18:0) in the cytoplasm. Lysophospholipase L1 (2-acylglycerophosphotidate, n-C18:0) (EC 3.1.1.5), encoded by Klebsiella_michiganensis_FDAARGOS_66__.RAST.CDS.2138.
- Glycerol 3-phosphate + cis-octadec-11-enoyl-[acyl-carrier protein] (n-C18:1) → 1-octadec-11-enoyl-sn-glycerol 3-phosphate + acyl carrier protein in the cytoplasm. glycerol-3-phosphate acyltransferase (C18:1) (EC 2.3.1.15), encoded by Klebsiella_michiganensis_FDAARGOS_66__.RAST.CDS.2248 or (Klebsiella_michiganensis_FDAARGOS_66__.RAST.CDS.1187 and Klebsiella_michiganensis_FDAARGOS_66__.RAST.CDS.4267).
- 1-octadec-11-enoyl-sn-glycerol 3-phosphate + cis-octadec-11-enoyl-[acyl-carrier protein] (n-C18:1) → acyl carrier protein + 1,2-dioctadec-11-enoyl-sn-glycerol 3-phosphate in the cytoplasm. 1-octadec-7-enoyl-sn-glycerol 3-phosphate O-acyltransferase (n-C18:1) (EC 2.3.1.51), encoded by Klebsiella_michiganensis_FDAARGOS_66__.RAST.CDS.1153.
- CTP + proton + 1,2-dioctadec-11-enoyl-sn-glycerol 3-phosphate → CDP-1,2-dioctadec-11-enoylglycerol + Diphosphate in the cytoplasm. CDP-diacylglycerol synthetase (n-C18:1) (EC 2.7.7.41), encoded by Klebsiella_michiganensis_FDAARGOS_66__.RAST.CDS.2964.
- CDP-1,2-dioctadec-11-enoylglycerol + Water → CMP + 2 proton + 1,2-dioctadec-11-enoyl-sn-glycerol 3-phosphate in the cytoplasm. CDP-Diacylglycerol pyrophostatase (n-C18:1) (EC 3.6.1.26), encoded by Klebsiella_michiganensis_FDAARGOS_66__.RAST.CDS.1793.
- CDP-1,2-dioctadec-11-enoylglycerol + Glycerol 3-phosphate → CMP + proton + Phosphatidylglycerophosphate (dioctadec-11-enoyl, n-C18:1) in the cytoplasm. Phosphatidylglycerol synthase (n-C18:1) (EC 2.7.8.5), encoded by Klebsiella_michiganensis_FDAARGOS_66__.RAST.CDS.5733.
- Water + Phosphatidylglycerophosphate (dioctadec-11-enoyl, n-C18:1) → Phosphatidylglycerol (dioctadec-11-enoyl, n-C18:1) + hydrogenphosphate in the cytoplasm. phosphatidylglycerol phosphate phosphatase (n-C18:1) (EC 3.1.3.27), encoded by Klebsiella_michiganensis_FDAARGOS_66__.RAST.CDS.3197 or Klebsiella_michiganensis_FDAARGOS_66__.RAST.CDS.4476.
- CDP-1,2-dioctadec-11-enoylglycerol + L-serine → CMP + proton + phosphatidylserine (dioctadec-11-enoyl, n-C18:1) in the cytoplasm. Phosphatidylserine syntase (n-C18:1) (EC 2.7.8.8), encoded by Klebsiella_michiganensis_FDAARGOS_66__.RAST.CDS.453 or Klebsiella_michiganensis_FDAARGOS_66__.RAST.CDS.6411.
- proton + phosphatidylserine (dioctadec-11-enoyl, n-C18:1) → Carbon dioxide + phosphatidylethanolamine (dioctadec-11-enoyl, n-C18:1) in the cytoplasm. Phosphatidylserine decarboxylase (n-C18:1) (EC 4.1.1.65), encoded by Klebsiella_michiganensis_FDAARGOS_66__.RAST.CDS.2370.
- 1-octadec-11-enoyl-sn-glycerol 3-phosphate + Water → Glycerol 3-phosphate + proton + octadecenoate (n-C18:1) in the cytoplasm. Lysophospholipase L1 (2-acylglycerophosphotidate, n-C18:1) (EC 3.1.1.5), encoded by Klebsiella_michiganensis_FDAARGOS_66__.RAST.CDS.2138.
- fa4coa,Anteiso-C15:0 CoA Anteisopentadecanoyl-CoA + Glycerol 3-phosphate + proton → 1-anteisopentadecanoyl-sn-glycerol 3-phosphate (12-methyl-tetradecanoyl, anteiso-C15) + Coenzyme A in the cytoplasm. anteisopentadecanoyl-glycerol-3-phosphate O-acyltransferase (EC 2.3.1.15), encoded by Klebsiella_michiganensis_FDAARGOS_66__.RAST.CDS.2248 or (Klebsiella_michiganensis_FDAARGOS_66__.RAST.CDS.1187 and Klebsiella_michiganensis_FDAARGOS_66__.RAST.CDS.4267).
- 1-anteisopentadecanoyl-sn-glycerol 3-phosphate (12-methyl-tetradecanoyl, anteiso-C15) + fa4coa,Anteiso-C15:0 CoA Anteisopentadecanoyl-CoA → Coenzyme A + proton + 1,2-dianteisopentadecanoyl-sn-glycerol 3-phosphate (12-methyl-tetradecanoyl, anteiso-C15) in the cytoplasm. anteisopentadecanoyl-1-acylglycerol-3-phosphate O-acyltransferase (EC 2.3.1.51), encoded by Klebsiella_michiganensis_FDAARGOS_66__.RAST.CDS.1153.
- CTP + proton + 1,2-dianteisopentadecanoyl-sn-glycerol 3-phosphate (12-methyl-tetradecanoyl, anteiso-C15) → CDP-1,2-dianteisopentadecanoylglycerol (12-methyl-tetradecanoyl, anteiso-C15) + Diphosphate in the cytoplasm. anteisopentadecanoyl-phosphatidate cytidylyltransferase (EC 2.7.7.41), encoded by Klebsiella_michiganensis_FDAARGOS_66__.RAST.CDS.2964.
- CDP-1,2-dianteisopentadecanoylglycerol (12-methyl-tetradecanoyl, anteiso-C15) + Glycerol 3-phosphate → CMP + proton + Phosphatidylglycerophosphate (12-methyl-tetradecanoyl, anteiso-C15) in the cytoplasm. anteisopentadecanoyl-CDPdiacylglycerolsn-glycerol-3-phosphate 3-phosphatidyltransferase (EC 2.7.8.5), encoded by Klebsiella_michiganensis_FDAARGOS_66__.RAST.CDS.5733.
- Water + Phosphatidylglycerophosphate (12-methyl-tetradecanoyl, anteiso-C15) → Phosphatidylglycerol (12-methyl-tetradecanoyl, anteiso-C15) + hydrogenphosphate in the cytoplasm. anteisopentadecanoyl-Phosphatidylglycerophosphate phosphohydrolase (EC 3.1.3.27), encoded by Klebsiella_michiganensis_FDAARGOS_66__.RAST.CDS.3197 or Klebsiella_michiganensis_FDAARGOS_66__.RAST.CDS.4476.
- CDP-1,2-dianteisopentadecanoylglycerol (12-methyl-tetradecanoyl, anteiso-C15) + L-serine → CMP + proton + Phosphatidylserine (12-methyl-tetradecanoyl, anteiso-C15) in the cytoplasm. anteisopentadecanoyl-CDPdiacylglycerol-serine O-phosphatidyltransferase (EC 2.7.8.8), encoded by Klebsiella_michiganensis_FDAARGOS_66__.RAST.CDS.453 or Klebsiella_michiganensis_FDAARGOS_66__.RAST.CDS.6411.
- proton + Phosphatidylserine (12-methyl-tetradecanoyl, anteiso-C15) → Carbon dioxide + Phosphatidylethanolamine (12-methyl-tetradecanoyl, anteiso-C15) in the cytoplasm. anteisopentadecanoyl-phosphatidylserine decarboxylase (EC 4.1.1.65), encoded by Klebsiella_michiganensis_FDAARGOS_66__.RAST.CDS.2370.